Glycerol degradation via glycerol kinase pathway in Aspergillus sclerotiicarbonarius CBS 121057

Class: Polyol metabolism. Proteins placed by automatic annotation (unreviewed entries).

Other members. Genes: BO78DRAFT_359100 (A0A319EM65), BO78DRAFT_386860 (A0A319EWR9)
